Organism: Oryzicola mucosus. Proteins placed by automatic annotation (unreviewed entries).

Member: L-erythrulose-1-phosphate isomerase (EC 5.3.1.33). Genes: tpiA (ICI42_16535, A0A8J6U369)
  L-erythrulose 1-phosphate = D-erythrulose 4-phosphate [RHEA:49588]

Pathway: erythritol degradation (carbohydrate metabolism) in Oryzicola mucosus.
